Menaquinone biosynthesis in Phocaeicola salanitronis DSM 18170

Genome GCF_000190575.1 (Bacteroidota); 8 of 12 orthologous groups present.

- MenF, Isochorismate synthase (COG1169; EC 5.4.4.2): BACSA_RS14695 (WP_013618820.1, 380 aa)
- MenD, 2-succinyl-5-enolpyruvyl-6-hydroxy-3-cyclohexene-1-carboxylate synthase (COG1165; EC 2.2.1.9): BACSA_RS01440 (WP_013616350.1, 582 aa), BACSA_RS14690 (WP_013618819.1, 555 aa), BACSA_RS17420 (WP_013619339.1, 571 aa)
- MenE/FadK, O-succinylbenzoic acid-CoA ligase (COG0318; EC 6.2.1.26): BACSA_RS07745 (WP_013617555.1, 550 aa), BACSA_RS14675 (WP_013618816.1, 376 aa)
- MenB, 1,4-dihydroxy-2-naphthoyl-CoA synthase (COG0447; EC 4.1.3.36): BACSA_RS14685 (WP_013618818.1, 273 aa)
- FadM, 1,4-dihydroxy-2-naphthoyl-CoA hydrolase (COG0824; EC 3.1.2.28): BACSA_RS10370 (WP_013618059.1, 148 aa), BACSA_RS11720 (WP_013618310.1, 134 aa)
- MenA, 1,4-dihydroxy-2-naphthoate polyprenyltransferase (COG1575; EC 2.5.1.74): BACSA_RS09310 (WP_013617854.1, 293 aa)
- Add, 6-amino-6-deoxyfutalosine deaminase (COG1816; EC 3.5.4.40): BACSA_RS17490 (WP_013619354.1, 770 aa)
- MtnN, Futalosine hydrolase (COG0775; EC 3.2.2.26): BACSA_RS11675 (WP_013618302.1, 231 aa)
Not found in this genome: MenH (COG0596), MenC (COG1441), MqnA (COG1427), MqnD (COG2107)
